# Cationic antimicrobial peptide (CAMP) resistance - Gemmobacter fulvus
KEGG pathway gfu01503
Organism: Gemmobacter fulvus (Prokaryotes > Bacteria > Alphaproteobacteria > Gemmobacter)
Genes are placed on KEGG's reference pathway by orthology. The organism may not use every step.
Class: Human Diseases > Drug resistance: antimicrobial

Cationic antimicrobial peptides (CAMPs) play an important role in host defense against microbial infection and are key components of the innate immune response. These are found among all classes of life ranging from prokaryotes to humans. In addition to the natural peptides, thousands of synthetic variants have been produced. CAMPs weaken the integrity of the bacterial inner and outer membranes and subsequently kill bacterial cells. On the other hand, bacteria have developed a number of mechanisms against CAMPs. These resistance mechanisms include decreased affinity to CAMPs by substitution of anionic cell surface constituents with cationic molecules; biosynthesis and crosslinking of cell envelope components; external trapping mechanisms that bind or neutralize the CAMPs by direct secretion of proteins, or the release of CAMPs binding molecules from the host cell surface; membrane efflux pumps; and production of peptidases.

[Interactions and regulation (reference wiring, genes placed by orthology)]
- KM031_01025 [prtC]/KM031_05690 [prtC] inhibits LL-37.
- KM031_05680 [acrA] group (KM031_05680 [acrA], KM031_07875 [acrA], KM031_08780 [acrA], KM031_16085 [acrA]) binds KM031_05685 [acrB] group (KM031_05685 [acrB], KM031_07870 [acrB], KM031_08775 [acrB], KM031_16080 [acrB]).
- The complex of KM031_05680 [acrA] group + KM031_05685 [acrB] group binds KM031_01810 [tolC].
- lpxA activates KDO2-lipid A.

[Genes]
- KM031_15280: phosphoethanolamine--lipid A transferase [K03760; EC 2.7.8.43]
- KM031_01025: hypothetical protein [K01406; EC 3.4.24.40]
- KM031_05690: M10 family metallopeptidase C-terminal domain-containing protein [K01406; EC 3.4.24.40]
- KM031_01635: N-acetylmuramoyl-L-alanine amidase [K01448; EC 3.5.1.28]
- KM031_01745: L,D-transpeptidase [K19236]
- KM031_06680: L,D-transpeptidase [K19236]
- KM031_03995: Do family serine endopeptidase [K04771; EC 3.4.21.107]
- KM031_05680: efflux RND transporter periplasmic adaptor subunit [K03585]
- KM031_07875: efflux RND transporter periplasmic adaptor subunit [K03585]
- KM031_08780: efflux RND transporter periplasmic adaptor subunit [K03585]
- KM031_16085: efflux RND transporter periplasmic adaptor subunit [K03585]
- KM031_05685: efflux RND transporter permease subunit [K18138]
- KM031_07870: efflux RND transporter permease subunit [K18138]
- KM031_08775: multidrug efflux RND transporter permease subunit [K18138]
- KM031_16080: efflux RND transporter permease subunit [K18138]
- KM031_01810: TolC family outer membrane protein [K12340]
- lpxA (KM031_02555): acyl-ACP--UDP-N-acetylglucosamine O-acyltransferase [K00677; EC 2.3.1.129]
- KM031_16340: AMP-binding protein [K03367; EC 6.1.1.13]
- KM031_18485: AMP-binding protein [K03367; EC 6.1.1.13]
